One subsystem of EMBL GEMs Afipia broomeae ATCC 49717, a genome-scale metabolic model of Afipia broomeae ATCC 49717: 3 reactions and 1 gene.
The model file names no subsystems; reactions are grouped by the subsystem or pathway that their identifiers have in BiGG, VMH, KEGG or MetaCyc, so a group may be only a fragment of its pathway.

1. FMN reductase  NADPH dependent
   FMN + H+ + NADPH → NADP+ + Flavin mononucleotide reduced  (cytosol)

2. NADH dehydrogenase  Menaquinone 7  no proton
   H+ + NADH + Menaquinone 7 → NAD+ + Menaquinol 7  (cytosol)
   Genes: WP_006020562.1

3. Nitrate reductase
   2 H+ [cytosol] + Nitrate [cytosol] + Menaquinol 7 [cytosol] → H2O [cytosol] + Nitrite [cytosol] + 2 H+ [extracellular space] + Menaquinone 7 [cytosol]

Subsystem: Membrane bioenergetics